A KEGG organism pathway
Organism: Nocardia gipuzkoensis (Prokaryotes > Bacteria > Actinomycetota > Nocardia)
Projected from a reference pathway through KEGG orthologs, so not all of it need apply to this organism.
Only part of this genome's gene assignments is listed here.

[Reaction sequence 1]
Step 1: L-Methionine => S-Adenosyl-L-methionine. Orthophosphate + Diphosphate + S-Adenosyl-L-methionine <=> ATP + L-Methionine + H2O (R00177, EC 2.5.1.6). Catalysed by S-adenosylmethionine synthetase: metK (LTT66_25580).
Step 2: S-Adenosyl-L-methionine => S-Adenosyl-L-homocysteine. S-Adenosyl-L-methionine + DNA cytosine <=> S-Adenosyl-L-homocysteine + 5-Methylcytosine in DNA (R04858, EC 2.1.1.37). Catalysed by DNA (cytosine-5)-methyltransferase 1: LTT66_13890, dcm (LTT66_22730).
Step 3: S-Adenosyl-L-homocysteine => L-Homocysteine. S-Adenosyl-L-homocysteine + H2O <=> Adenosine + L-Homocysteine (R00192, EC 3.13.2.1). Catalysed by adenosylhomocysteinase: ahcY (LTT66_19810).
Step 4: L-Serine + L-Homocysteine => L-Cystathionine. L-Serine + L-Homocysteine <=> L-Cystathionine + H2O (R01290, EC 4.2.1.22). Catalysed by cystathionine beta-synthase: LTT66_17810, LTT66_18510.

[Reaction sequence 2 (genes listed for only part of it)]
Step 1: Tetrahydrofolate <=> 5,10-Methylenetetrahydrofolate. 5,10-Methylenetetrahydrofolate + Glycine + H2O <=> Tetrahydrofolate + L-Serine (R00945, EC 2.1.2.1). Catalysed by glycine hydroxymethyltransferase: LTT66_18620, LTT66_21650.
Step 2: 5,10-Methylenetetrahydrofolate <=> 5,10-Methenyltetrahydrofolate. 5,10-Methylenetetrahydrofolate + NADP+ <=> 5,10-Methenyltetrahydrofolate + NADPH (R01220, EC 1.5.1.5). Catalysed by methylenetetrahydrofolate dehydrogenase (NADP+) / methenyltetrahydrofolate cyclohydrolase: LTT66_26540.
Step 3: 5,10-Methenyltetrahydrofolate <=> 10-Formyltetrahydrofolate. 5,10-Methenyltetrahydrofolate + H2O <=> 10-Formyltetrahydrofolate + H+ (R01655, EC 3.5.4.9). Catalysed by methylenetetrahydrofolate dehydrogenase (NADP+) / methenyltetrahydrofolate cyclohydrolase: LTT66_26540; methenyltetrahydrofolate cyclohydrolase: LTT66_26575.
Step 4: 10-Formyltetrahydrofolate <=> Tetrahydrofolate. Reaction R00943.

[Further reactions]
Betaine aldehyde => Betaine. Betaine aldehyde + NAD+ + H2O <=> Betaine + NADH + 2 H+ (R02565, EC 1.2.1.8). Catalysed by betaine-aldehyde dehydrogenase: LTT66_03665.
Betaine aldehyde => Betaine. Betaine aldehyde + NADP+ + H2O <=> Betaine + NADPH + 2 H+ (R02566, EC 1.2.1.8). Catalysed by betaine-aldehyde dehydrogenase: LTT66_03665.
5-Methyltetrahydrofolate <=> Tetrahydrofolate. 5-Methyltetrahydrofolate + L-Homocysteine <=> Tetrahydrofolate + L-Methionine (R00946, EC 2.1.1.13). Catalysed by 5-methyltetrahydrofolate--homocysteine methyltransferase: metH (LTT66_26945).
Tetrahydrofolate <=> 5,10-Methylenetetrahydrofolate. [Protein]-S8-aminomethyldihydrolipoyllysine + Tetrahydrofolate <=> Dihydrolipoylprotein + 5,10-Methylenetetrahydrofolate + Ammonia (R04125, EC 2.1.2.10). Catalysed by glycine cleavage system T protein (aminomethyltransferase): gcvT (LTT66_02860).
5,10-Methylenetetrahydrofolate <=> Dihydrofolate. dUMP + 5,10-Methylenetetrahydrofolate <=> Dihydrofolate + dTMP (R02101, EC 2.1.1.45). Catalysed by thymidylate synthase: LTT66_12080, LTT66_17130.
Dihydrofolate <=> Tetrahydrofolate. Tetrahydrofolate + NAD+ <=> Dihydrofolate + NADH + H+ (R00936, EC 1.5.1.3). Catalysed by dihydrofolate reductase: LTT66_17125.
Dihydrofolate <=> Tetrahydrofolate. Tetrahydrofolate + NADP+ <=> Dihydrofolate + NADPH + H+ (R00939, EC 1.5.1.3). Catalysed by dihydrofolate reductase: LTT66_17125.
5,10-Methylenetetrahydrofolate => 5-Methyltetrahydrofolate. 5-Methyltetrahydrofolate + NAD+ <=> 5,10-Methylenetetrahydrofolate + NADH + H+ (R07168, EC 1.5.1.54). Catalysed by methylenetetrahydrofolate reductase (NADH): LTT66_02545.
5,10-Methenyltetrahydrofolate => Folinic acid. Folinic acid <=> 5,10-Methenyltetrahydrofolate + H2O (R02300, EC 2.1.2.10). Catalysed by glycine cleavage system T protein (aminomethyltransferase): gcvT.
Folinic acid => 5,10-Methenyltetrahydrofolate. ATP + Folinic acid + H+ <=> ADP + Orthophosphate + 5,10-Methenyltetrahydrofolate (R02301, EC 6.3.3.2). Catalysed by 5-formyltetrahydrofolate cyclo-ligase: LTT66_17435.
5,10-Methenyltetrahydrofolate => Tetrahydrofolate. 5'-Phosphoribosylglycinamide + 5,10-Methenyltetrahydrofolate + H2O <=> 5'-Phosphoribosyl-N-formylglycinamide + Tetrahydrofolate (R04326, EC 2.1.2.2). Catalysed by phosphoribosylglycinamide formyltransferase 1: purN (LTT66_17305), LTT66_30090.
10-Formyltetrahydrofolate => Tetrahydrofolate. 10-Formyltetrahydrofolate + H2O <=> Formate + Tetrahydrofolate (R00944, EC 3.5.1.10). Catalysed by formyltetrahydrofolate deformylase: purU (LTT66_08985).
10-Formyltetrahydrofolate <=> Tetrahydrofolate. 10-Formyltetrahydrofolate + 5'-Phosphoribosylglycinamide <=> Tetrahydrofolate + 5'-Phosphoribosyl-N-formylglycinamide (R04325, EC 2.1.2.2). Catalysed by phosphoribosylglycinamide formyltransferase 1: purN, LTT66_30090.
10-Formyltetrahydrofolate <=> Tetrahydrofolate. 10-Formyltetrahydrofolate + 1-(5'-Phosphoribosyl)-5-amino-4-imidazolecarboxamide <=> Tetrahydrofolate + 1-(5'-Phosphoribosyl)-5-formamido-4-imidazolecarboxamide (R04560, EC 2.1.2.3). Catalysed by phosphoribosylaminoimidazolecarboxamide formyltransferase / IMP cyclohydrolase: purH (LTT66_17310).
Folate => Tetrahydrofolate. Tetrahydrofolate + 2 NAD+ <=> Folate + 2 NADH + 2 H+ (R00937, EC 1.5.1.3). Catalysed by dihydrofolate reductase: LTT66_17125.
Folate => Tetrahydrofolate. Tetrahydrofolate + 2 NADP+ <=> Folate + 2 NADPH + 2 H+ (R00940, EC 1.5.1.3). Catalysed by dihydrofolate reductase: LTT66_17125.
Folate <=> Dihydrofolate. Dihydrofolate + NAD+ <=> Folate + NADH + H+ (R02235, EC 1.5.1.3). Catalysed by dihydrofolate reductase: LTT66_17125.
Folate <=> Dihydrofolate. Dihydrofolate + NADP+ <=> Folate + NADPH + H+ (R02236, EC 1.5.1.3). Catalysed by dihydrofolate reductase: LTT66_17125.

[Other genes on the map]
gcvP (LTT66_35990): aminomethyl-transferring glycine dehydrogenase [K00281; EC 1.4.4.2]
lpdA (LTT66_09445): dihydrolipoyl dehydrogenase [K00382; EC 1.8.1.4]
gcvH (LTT66_36020): glycine cleavage system H protein [K02437]

Name of this pathway: One carbon pool by folate - Nocardia gipuzkoensis
KEGG pathway ngp00670
Class: Metabolism > Metabolism of cofactors and vitamins

[Modules complete in this genome]
Tetrahydrofolate biosynthesis, GTP => THF (M00126)
Methionine degradation (M00035)
Glycine cleavage system (M00621)
